A KEGG organism pathway
Organism: Metallosphaera cuprina (Prokaryotes > Archaea > Thermoproteota > Metallosphaera)
Genes are placed on KEGG's reference pathway by orthology. The organism may not use every step.

Reaction sequence 1:
Step 1: Acetyl-CoA <=> Acetoacetyl-CoA. 2 Acetyl-CoA <=> CoA + Acetoacetyl-CoA (R00238, EC 2.3.1.9). Catalysed by acetyl-CoA C-acetyltransferase: Mcup_1683, Mcup_1798, Mcup_1799, Mcup_1437, Mcup_1691, Mcup_0582, Mcup_0956.
Step 2: Acetoacetyl-CoA + Acetyl-CoA => (S)-3-Hydroxy-3-methylglutaryl-CoA. (S)-3-Hydroxy-3-methylglutaryl-CoA + CoA <=> Acetyl-CoA + H2O + Acetoacetyl-CoA (R01978, EC 2.3.3.10). Catalysed by hydroxymethylglutaryl-CoA synthase: Mcup_0583.
Step 3: (S)-3-Hydroxy-3-methylglutaryl-CoA => (R)-Mevalonate. (R)-Mevalonate + CoA + 2 NADP+ <=> (S)-3-Hydroxy-3-methylglutaryl-CoA + 2 NADPH + 2 H+ (R02082, EC 1.1.1.34). Catalysed by hydroxymethylglutaryl-CoA reductase (NADPH): Mcup_0580.
Step 4: (R)-Mevalonate => (R)-5-Phosphomevalonate. ATP + (R)-Mevalonate <=> ADP + (R)-5-Phosphomevalonate (R02245, EC 2.7.1.36). Catalysed by mevalonate kinase: Mcup_0628.
Step 5: (R)-5-Phosphomevalonate => (R)-5-Diphosphomevalonate. ATP + (R)-5-Phosphomevalonate <=> ADP + (R)-5-Diphosphomevalonate (R03245, EC 2.7.4.2). Catalysed by phosphomevalonate kinase: Mcup_0657.
Step 6: (R)-5-Diphosphomevalonate => Isopentenyl diphosphate. ATP + (R)-5-Diphosphomevalonate <=> ADP + Orthophosphate + Isopentenyl diphosphate + CO2 (R01121, EC 4.1.1.33). Catalysed by diphosphomevalonate decarboxylase: Mcup_0656.
Step 7: Isopentenyl diphosphate <=> Dimethylallyl diphosphate (R01123, EC 5.3.3.2). Catalysed by isopentenyl-diphosphate Delta-isomerase: Mcup_0153.

Reaction sequence 2:
Step 1: Dimethylallyl diphosphate + Isopentenyl diphosphate => Geranyl diphosphate. Dimethylallyl diphosphate + Isopentenyl diphosphate <=> Diphosphate + Geranyl diphosphate (R01658, EC 2.5.1.1). Catalysed by geranylgeranyl diphosphate synthase, type I: Mcup_0154.
Step 2: Geranyl diphosphate + Isopentenyl diphosphate => trans,trans-Farnesyl diphosphate. Geranyl diphosphate + Isopentenyl diphosphate <=> Diphosphate + trans,trans-Farnesyl diphosphate (R02003, EC 2.5.1.10). Catalysed by geranylgeranyl diphosphate synthase, type I: Mcup_0154.
Step 3: trans,trans-Farnesyl diphosphate + Isopentenyl diphosphate => Geranylgeranyl diphosphate. trans,trans-Farnesyl diphosphate + Isopentenyl diphosphate <=> Diphosphate + Geranylgeranyl diphosphate (R02061, EC 2.5.1.29). Catalysed by geranylgeranyl diphosphate synthase, type I: Mcup_0154.

Reaction sequence 3 (genes listed for only part of it):
Step 1: Acetyl-CoA <=> Acetoacetyl-CoA. Reaction R00238 (Mcup_1683, Mcup_1798, Mcup_1799, Mcup_1437, Mcup_1691, Mcup_0582, Mcup_0956), as in step 1 of reaction sequence 1.
Step 2: Acetoacetyl-CoA + Acetyl-CoA => (S)-3-Hydroxy-3-methylglutaryl-CoA. Reaction R01978 (Mcup_0583), as in step 2 of reaction sequence 1.
Step 3: (S)-3-Hydroxy-3-methylglutaryl-CoA => (R)-Mevalonate. Reaction R02082 (Mcup_0580), as in step 3 of reaction sequence 1.
Step 4: (R)-Mevalonate => (R)-5-Phosphomevalonate. Reaction R02245 (Mcup_0628), as in step 4 of reaction sequence 1.
Step 5: (R)-5-Phosphomevalonate => trans-Anhydromevalonate 5-phosphate. Reaction R12894. No gene is listed for this step.
Step 6: trans-Anhydromevalonate 5-phosphate => Isopentenyl phosphate. trans-Anhydromevalonate 5-phosphate <=> Isopentenyl phosphate + CO2 (R12895, EC 4.1.1.126). Catalysed by flavin prenyltransferase: Mcup_0087.
Step 7: From the product of step 3: (R)-Mevalonate => (R)-Mevalonate 3-phosphate. Reaction R10779. No gene is listed for this step.
Step 8: (R)-Mevalonate 3-phosphate => (R)-Mevalonate 3,5-bisphosphate. Reaction R10780. No gene is listed for this step.
Step 9: (R)-Mevalonate 3,5-bisphosphate => Isopentenyl phosphate. Reaction R10781. No gene is listed for this step.
Step 10: Isopentenyl phosphate => Isopentenyl diphosphate. ATP + Isopentenyl phosphate <=> ADP + Isopentenyl diphosphate (R10093, EC 2.7.4.26). Catalysed by isopentenyl phosphate kinase: Mcup_0152.
Step 11: Isopentenyl diphosphate <=> Dimethylallyl diphosphate. Reaction R01123 (Mcup_0153), as in step 7 of reaction sequence 1.

Further reactions:
  Geranylgeranyl diphosphate => all-trans-Hexaprenyl diphosphate. Geranylgeranyl diphosphate + 2 Isopentenyl diphosphate <=> all-trans-Hexaprenyl diphosphate + 2 Diphosphate (R09246, EC 2.5.1.82). Catalysed by hexaprenyl diphosphate synthase: Mcup_1409.
  Geranylgeranyl diphosphate => tritrans,heptacis-Undecaprenyl diphosphate. Geranylgeranyl diphosphate + 7 Isopentenyl diphosphate <=> 7 Diphosphate + tritrans,heptacis-Undecaprenyl diphosphate (R09730, EC 2.5.1.89). Catalysed by tritrans,polycis-undecaprenyl-diphosphate synthase [geranylgeranyl-diphosphate specific]: Mcup_1902.

The pathway described above: Terpenoid backbone biosynthesis - Metallosphaera cuprina
KEGG pathway mcn00900
Class: Metabolism > Metabolism of terpenoids and polyketides

Modules complete in this genome:
  C10-C20 isoprenoid biosynthesis, bacteria (M00364)
  C10-C20 isoprenoid biosynthesis, archaea (M00365)
  C5 isoprenoid biosynthesis, mevalonate pathway (M00095)
